Organism: Oryza brachyantha
Source: MapMan bin assignment (PLAZA 5.0)

Genes assigned to this bin (1):
- OB05G13030

MapMan bin: RNA processing > organelle machinery > pre-mRNA splicing > mitochondrial RNA splicing > splicing factor (CFM9)
Identifier: 16.11.4.2.7
Parent bin: RNA processing > organelle machinery > pre-mRNA splicing > mitochondrial RNA splicing
